Pentose and glucuronate interconversions in Bacillus licheniformis ERR2230107
Subsystem of AGORA2 Bacillus licheniformis ERR2230107, a genome-scale metabolic model of Bacillus licheniformis ERR2230107, version 2.01. It holds 14 reactions and 18 genes.

reaction | equation | compartment | EC | gene rule | PMID
25DOPOX: 2,5-dioxopentanoate:NADP+ 5-oxidoreductase | 2,5-Dioxopentanoate + Water + Nicotinamide adenine dinucleotide phosphate <-> 2-Oxoglutarate + 2 proton + Nicotinamide adenine dinucleotide phosphate - reduced | cytosol | 1.2.1.3, 1.2.1.26 | ERR2230107.contigs.RAST.CDS.827 | -
ABTOXy: L-arabinitol:NADP oxidoreductase | L-arabinitol + Nicotinamide adenine dinucleotide phosphate <-> L-arabinose + proton + Nicotinamide adenine dinucleotide phosphate - reduced | cytosol | 1.1.1.21 | ERR2230107.contigs.RAST.CDS.1552 or ERR2230107.contigs.RAST.CDS.2452 | -
ARAI: L-arabinose isomerase | L-arabinose <-> L-Ribulose | cytosol | 5.3.1.4 | ERR2230107.contigs.RAST.CDS.1220 or ERR2230107.contigs.RAST.CDS.1900 | -
ALTRH: altronate hydrolase | D-Altronate -> 2-Dehydro-3-deoxy-D-gluconate + Water | cytosol | 4.2.1.7 | ERR2230107.contigs.RAST.CDS.1537 | -
DDGLK: 2-dehydro-3-deoxygluconokinase | 2-Dehydro-3-deoxy-D-gluconate + ATP -> 2-Dehydro-3-deoxy-D-gluconate 6-phosphate + ADP + proton | cytosol | 2.7.1.178, 2.7.1.45 | ERR2230107.contigs.RAST.CDS.3464 or ERR2230107.contigs.RAST.CDS.3730 | -
GUI1: glucuronate isomerase (D-glucuronate) | D-glucuronate <-> D-Fructuronate | cytosol | 5.3.1.12 | ERR2230107.contigs.RAST.CDS.1541 | -
MANAO: Mannonate oxidoreductase | D-Mannonate + Nicotinamide adenine dinucleotide <-> D-Fructuronate + proton + Nicotinamide adenine dinucleotide - reduced | cytosol | 1.1.1.57 | ERR2230107.contigs.RAST.CDS.4176 or ERR2230107.contigs.RAST.CDS.1841 | -
GUI2: glucuronate isomerase (D-galacturonate) | D-Galacturonate <-> D-Tagaturonate | cytosol | 5.3.1.12 | ERR2230107.contigs.RAST.CDS.1541 | -
TAGURr: tagaturonate reductase | D-Altronate + Nicotinamide adenine dinucleotide <-> proton + Nicotinamide adenine dinucleotide - reduced + D-Tagaturonate | cytosol | 1.1.1.58 | ERR2230107.contigs.RAST.CDS.1538 | -
MNNH: D-mannonate hydrolyase | D-Mannonate -> 2-Dehydro-3-deoxy-D-gluconate + Water | cytosol | 4.2.1.8 | ERR2230107.contigs.RAST.CDS.4175 or ERR2230107.contigs.RAST.CDS.1840 | -
RBP4E: L-ribulose-phosphate 4-epimerase | L-Ribulose 5-phosphate <-> D-xylulose 5-phosphate(2-) | cytosol | 5.1.3.4 | ERR2230107.contigs.RAST.CDS.1218 or ERR2230107.contigs.RAST.CDS.1901 | -
RMK2: Rhamnulokinase | ATP + L-xylulose <-> ADP + proton + L-Xylulose 1-phosphate | cytosol | 2.7.1.5 | ERR2230107.contigs.RAST.CDS.3136 | -
UDPGDr: UDPglucoseNAD+ oxidoreductase | Water + 2 Nicotinamide adenine dinucleotide + UDPglucose <-> 3 proton + 2 Nicotinamide adenine dinucleotide - reduced + UDP-D-glucuronate | cytosol | 1.1.1.22 | - | -
XYLI1: xylose isomerase | aldehydo-D-xylose <-> D-xylulose | cytosol | 5.3.1.5 | ERR2230107.contigs.RAST.CDS.3703 | -

Genes: ERR2230107.contigs.RAST.CDS.827, ERR2230107.contigs.RAST.CDS.1552, ERR2230107.contigs.RAST.CDS.2452, ERR2230107.contigs.RAST.CDS.1537, ERR2230107.contigs.RAST.CDS.1220, ERR2230107.contigs.RAST.CDS.1900, ERR2230107.contigs.RAST.CDS.3464, ERR2230107.contigs.RAST.CDS.3730, ERR2230107.contigs.RAST.CDS.1541, ERR2230107.contigs.RAST.CDS.4176, ERR2230107.contigs.RAST.CDS.1841, ERR2230107.contigs.RAST.CDS.4175, ERR2230107.contigs.RAST.CDS.1840, ERR2230107.contigs.RAST.CDS.1218, ERR2230107.contigs.RAST.CDS.1901, ERR2230107.contigs.RAST.CDS.3136, ERR2230107.contigs.RAST.CDS.1538, ERR2230107.contigs.RAST.CDS.3703